Organism: Cenchrus purpureus
Source: MapMan bin assignment (PLAZA 5.0)

Genes assigned to this bin (1):
- GWHGAORA023429

MapMan bin: Cell cycle organisation > mitosis and meiosis > sister chromatid separation > cohesin loading > SCC2-SCC4 adherin complex > adherin (SCC4)
Identifier: 13.3.4.2.1.2
Parent bin: Cell cycle organisation > mitosis and meiosis > sister chromatid separation > cohesin loading > SCC2-SCC4 adherin complex
